Regulon: Glyma.03G109100 targets
Species: Glycine max
Database: PlantRegMap
Method: promoter motif matches that lie in conserved elements or pass the FunTFBS conservation filter

Targets with a functional binding site (FunTFBS) (40):
Glyma.11G173600, Glyma.15G030400, Glyma.18G023900, Glyma.06G141400, Glyma.04G209800, Glyma.19G146300, Glyma.09G225400, Glyma.06G151500, Glyma.01G208800, Glyma.08G132500, Glyma.18G061600, Glyma.18G178000, Glyma.11G069300, Glyma.16G200100, Glyma.09G210600, Glyma.12G008500, Glyma.15G113800, Glyma.11G246000, Glyma.14G027600, Glyma.15G171800, Glyma.11G033400, Glyma.11G019200, Glyma.17G168400, Glyma.10G190300, Glyma.06G127500,
Glyma.09G148400, Glyma.13G331000, Glyma.10G272500, Glyma.20G117400, Glyma.18G012500, Glyma.06G141800, Glyma.12G119200, Glyma.18G014300, Glyma.08G358700, Glyma.05G116900, Glyma.13G343900, Glyma.10G224900, Glyma.04G237400, Glyma.13G095300, Glyma.09G065600

Targets with a motif in a conserved element (190):
Glyma.01G036800, Glyma.01G071000, Glyma.01G078700, Glyma.01G087500, Glyma.01G128100, Glyma.01G143100, Glyma.01G143400, Glyma.01G148000, Glyma.01G149800, Glyma.01G158000, Glyma.01G202100, Glyma.01G245700, Glyma.02G008900, Glyma.02G010900, Glyma.02G065100, Glyma.02G092800, Glyma.02G105300, Glyma.02G128800, Glyma.02G193500, Glyma.02G194400, Glyma.02G199500, Glyma.02G200800, Glyma.02G250200, Glyma.02G260600, Glyma.02G287300,
Glyma.02G290700, Glyma.03G014000, Glyma.03G023500, Glyma.03G042700, Glyma.03G063100, Glyma.03G082800, Glyma.03G120900, Glyma.03G139600, Glyma.03G258600, Glyma.04G041700, Glyma.04G042700, Glyma.04G045500, Glyma.04G053100, Glyma.04G103700, Glyma.04G128700, Glyma.04G152900, Glyma.04G171100, Glyma.04G209700, Glyma.04G226600, Glyma.05G010200, Glyma.05G031700, Glyma.05G031900, Glyma.05G084500, Glyma.05G084600, Glyma.05G119600,
Glyma.05G162300, Glyma.05G195000, Glyma.05G205400, Glyma.05G246400, Glyma.06G022500, Glyma.06G104900, Glyma.06G151100, Glyma.06G215200, Glyma.06G290900, Glyma.06G304900, Glyma.06G314700, Glyma.07G034500, Glyma.07G169200, Glyma.07G229700, Glyma.07G248500, Glyma.07G268100, Glyma.08G012300, Glyma.08G054500, Glyma.08G064400, Glyma.08G075000, Glyma.08G147200, Glyma.08G152500, Glyma.08G174500, Glyma.08G176500, Glyma.08G222700,
Glyma.08G289200, Glyma.08G315800, Glyma.09G014700, Glyma.09G020800, Glyma.09G035900, Glyma.09G049000, Glyma.09G078800, Glyma.09G084800, Glyma.09G108600, Glyma.09G139500, Glyma.09G162000, Glyma.09G208100, Glyma.09G213900, Glyma.09G224400, Glyma.09G235600, Glyma.10G011300, Glyma.10G092900, Glyma.10G134400, Glyma.10G147100, Glyma.10G186500, Glyma.10G195500, Glyma.10G213500, Glyma.10G221100, Glyma.10G237400, Glyma.10G288500,
Glyma.11G040700, Glyma.11G122000, Glyma.11G156200, Glyma.11G167200, Glyma.11G169600, Glyma.11G209100, Glyma.11G214500, Glyma.11G242700, Glyma.12G099700, Glyma.12G110100, Glyma.12G135900, Glyma.12G174800, Glyma.12G202600, Glyma.13G011700, Glyma.13G012900, Glyma.13G013500, Glyma.13G015600, Glyma.13G019400, Glyma.13G020000, Glyma.13G020900, Glyma.13G023200, Glyma.13G028900, Glyma.13G108500, Glyma.13G112800, Glyma.13G114200,
Glyma.13G124500, Glyma.13G174100, Glyma.13G201500, Glyma.13G202800, Glyma.13G248200, Glyma.13G308000, Glyma.13G309300, Glyma.13G311900, Glyma.13G324800, Glyma.14G079300, Glyma.14G085500, Glyma.14G099100, Glyma.14G107700, Glyma.14G110700, Glyma.15G014700, Glyma.15G044400, Glyma.15G065700, Glyma.15G073500, Glyma.15G073600, Glyma.15G127200, Glyma.15G147900, Glyma.15G163100, Glyma.15G271900, Glyma.16G069300, Glyma.16G089200,
Glyma.16G091300, Glyma.16G095400, Glyma.16G104900, Glyma.16G108800, Glyma.16G145300, Glyma.16G156400, Glyma.16G213300, Glyma.17G005600, Glyma.17G009700, Glyma.17G033000, Glyma.17G039000, Glyma.17G057100, Glyma.17G057400, Glyma.17G077300, Glyma.17G079900, Glyma.17G095200, Glyma.17G118100, Glyma.17G161300, Glyma.17G239200, Glyma.18G011200, Glyma.18G030200, Glyma.18G035800, Glyma.18G059700, Glyma.18G062600, Glyma.18G097100,
Glyma.18G272100, Glyma.19G071400, Glyma.19G079500, Glyma.19G094200, Glyma.19G117300, Glyma.19G175400, Glyma.19G185000, Glyma.19G196400, Glyma.19G257200, Glyma.20G010900, Glyma.20G051300, Glyma.20G163800, Glyma.20G177600, Glyma.20G194600, Glyma.20G204000
